A KEGG organism pathway
Organism: Chryseobacterium bernardetii (Prokaryotes > Bacteria > Bacteroidota > Chryseobacterium)
Genes are placed on KEGG's reference pathway by orthology. The organism may not use every step.

Genes
  EG339_13940: beta-N-acetylhexosaminidase [K12373; EC 3.2.1.52]
  EG339_13960: glycoside hydrolase family 2 protein [K01192; EC 3.2.1.25]
  EG339_16350: alpha-L-fucosidase [K01206; EC 3.2.1.51]
  EG339_15150: glycoside hydrolase family 95 protein [K15923; EC 3.2.1.51]
  EG339_13945: twin-arginine translocation signal domain-containing protein [K01444; EC 3.5.1.26]
  EG339_16555: glucosylceramidase [K01201; EC 3.2.1.45]
  EG339_16570: glycosyl hydrolase [K01201; EC 3.2.1.45]

The pathway described above: Other glycan degradation - Chryseobacterium bernardetii
KEGG pathway cben00511
Class: Metabolism > Glycan biosynthesis and metabolism
